Organism: Bradyrhizobium forestalis. Proteins placed by automatic annotation (unreviewed entries).

Sub-pathway: sirohydrochlorin from precorrin-2
Step 1 of 1: precorrin-2 dehydrogenase (EC 1.3.1.76). Genes: cobA (CVM73_28600, A0A2M8R2A9)
  precorrin-2 + NAD(+) = sirohydrochlorin + NADH + 2 H(+) [RHEA:15613]

Not placed at a step:
Other members. Genes: cobA (CVM73_04855, A0A2M8REA9)

Pathway: siroheme biosynthesis (porphyrin-containing compound metabolism) in Bradyrhizobium forestalis.
